Organism: Populus trichocarpa
Source: MapMan bin assignment (PLAZA 5.0)

Group-II intron (16):
- LOC18098466 (DEAD-box ATP-dependent RNA helicase 3, chloroplastic)
- LOC18096373 (protein WHAT'S THIS FACTOR 1 homolog, chloroplastic)
- LOC112325673 (chloroplastic group IIA intron splicing facilitator CRS1, chloroplastic)
- LOC7466271 (transcription termination factor MTERF4, chloroplastic)
- LOC18099727 (DEAD-box ATP-dependent RNA helicase 3, chloroplastic)
- LOC7477431 (chloroplastic group IIB intron splicing facilitator CRS2-B, chloroplastic)
- LOC7461840 (pentatricopeptide repeat-containing protein At1g09900)
- LOC7468604 (protein THYLAKOID ASSEMBLY 8-like, chloroplastic)
- LOC7487098 (peptidyl-tRNA hydrolase, mitochondrial)
- matK (maturase K)
- LOC18111101 (CRS2-associated factor 1, chloroplastic)
- LOC7492412 (DExH-box ATP-dependent RNA helicase DExH15 chloroplastic)
- LOC7494144 (protein WHAT'S THIS FACTOR 1 homolog, chloroplastic)
- LOC18101132 (ribonuclease III domain-containing protein RNC1, chloroplastic)
- LOC7460776 (CRS2-associated factor 2, chloroplastic)
- LOC18107855 (pentatricopeptide repeat-containing protein At3g42630)

Factor (1):
LOC18095304

Factor (2):
LOC7498034, LOC7497609

Factor (1):
- LOC7457516 (pentatricopeptide repeat-containing protein At2g15820, chloroplastic)

Factor (1):
- LOC7476750 (pentatricopeptide repeat-containing protein At4g25270, chloroplastic)

Factor (1):
LOC7457853

MapMan bin: RNA processing > organelle machinery > pre-mRNA splicing > plastidial RNA splicing
Identifier: 16.11.4.1
Parent bin: RNA processing > organelle machinery > pre-mRNA splicing
Child terms with annotated genes: RNA processing > organelle machinery > pre-mRNA splicing > plastidial RNA splicing > group-II intron splicing (16); RNA processing > organelle machinery > pre-mRNA splicing > plastidial RNA splicing > splicing factor (CFM2) (1); RNA processing > organelle machinery > pre-mRNA splicing > plastidial RNA splicing > splicing factor (CFM3) (2); RNA processing > organelle machinery > pre-mRNA splicing > plastidial RNA splicing > splicing factor (OTP51) (1); RNA processing > organelle machinery > pre-mRNA splicing > plastidial RNA splicing > splicing factor (OTP70) (1); RNA processing > organelle machinery > pre-mRNA splicing > plastidial RNA splicing > splicing factor (HPE1) (1)
